A KEGG organism pathway
Organism: Acidovorax radicis (Prokaryotes > Bacteria > Betaproteobacteria > Acidovorax)
Projected from a reference pathway through KEGG orthologs, so not all of it need apply to this organism.

[Reaction sequence 1]
1. L-Aspartate => 4-Phospho-L-aspartate. ATP + L-Aspartate <=> ADP + 4-Phospho-L-aspartate (R00480, EC 2.7.2.4). Catalysed by aspartate kinase: KI609_15485.
2. 4-Phospho-L-aspartate => L-Aspartate 4-semialdehyde. L-Aspartate 4-semialdehyde + Orthophosphate + NADP+ <=> 4-Phospho-L-aspartate + NADPH + H+ (R02291, EC 1.2.1.11). Catalysed by aspartate-semialdehyde dehydrogenase: asd (KI609_07360).
3. L-Aspartate 4-semialdehyde => (2S,4S)-4-Hydroxy-2,3,4,5-tetrahydrodipicolinate. L-Aspartate 4-semialdehyde + Pyruvate <=> (2S,4S)-4-Hydroxy-2,3,4,5-tetrahydrodipicolinate + H2O (R10147, EC 4.3.3.7). Catalysed by 4-hydroxy-tetrahydrodipicolinate synthase: KI609_02500, dapA (KI609_07990).
4. (2S,4S)-4-Hydroxy-2,3,4,5-tetrahydrodipicolinate => 2,3,4,5-Tetrahydrodipicolinate. 2,3,4,5-Tetrahydrodipicolinate + NAD+ + H2O <=> (2S,4S)-4-Hydroxy-2,3,4,5-tetrahydrodipicolinate + NADH + H+ (R04198, EC 1.17.1.8). Catalysed by 4-hydroxy-tetrahydrodipicolinate reductase: dapB (KI609_21155). Alternatively: 2,3,4,5-Tetrahydrodipicolinate + NADP+ + H2O <=> (2S,4S)-4-Hydroxy-2,3,4,5-tetrahydrodipicolinate + NADPH + H+ (R04199, EC 1.17.1.8). Catalysed by 4-hydroxy-tetrahydrodipicolinate reductase: dapB.
5. 2,3,4,5-Tetrahydrodipicolinate => N-Succinyl-2-L-amino-6-oxoheptanedioate. Succinyl-CoA + 2,3,4,5-Tetrahydrodipicolinate + H2O <=> CoA + N-Succinyl-2-L-amino-6-oxoheptanedioate (R04365, EC 2.3.1.117). Catalysed by 2,3,4,5-tetrahydropyridine-2,6-dicarboxylate N-succinyltransferase: dapD (KI609_11710).
6. N-Succinyl-2-L-amino-6-oxoheptanedioate <=> N-Succinyl-LL-2,6-diaminoheptanedioate. N-Succinyl-LL-2,6-diaminoheptanedioate + 2-Oxoglutarate <=> N-Succinyl-2-L-amino-6-oxoheptanedioate + L-Glutamate (R04475, EC 2.6.1.17). Catalysed by acetylornithine/N-succinyldiaminopimelate aminotransferase: KI609_17390; N-succinyldiaminopimelate aminotransferase: dapC (KI609_11715).
7. N-Succinyl-LL-2,6-diaminoheptanedioate => LL-2,6-Diaminoheptanedioate. N-Succinyl-LL-2,6-diaminoheptanedioate + H2O <=> Succinate + LL-2,6-Diaminoheptanedioate (R02734, EC 3.5.1.18). Catalysed by succinyl-diaminopimelate desuccinylase: dapE (KI609_11700).
8. LL-2,6-Diaminoheptanedioate <=> meso-2,6-Diaminoheptanedioate (R02735, EC 5.1.1.7). Catalysed by diaminopimelate epimerase: dapF (KI609_03800).
9. meso-2,6-Diaminoheptanedioate => L-Lysine. meso-2,6-Diaminoheptanedioate <=> L-Lysine + CO2 (R00451, EC 4.1.1.20). Catalysed by diaminopimelate decarboxylase: lysA (KI609_05195).

[Further reactions]
  2-Oxoadipate <=> L-2-Aminoadipate. L-2-Aminoadipate + 2-Oxoglutarate <=> 2-Oxoadipate + L-Glutamate (R01939, EC 2.6.1.39). Catalysed by 2-aminoadipate transaminase: KI609_14785, KI609_20135.
  meso-2,6-Diaminoheptanedioate => UDP-N-acetylmuramoyl-L-alanyl-gamma-D-glutamyl-meso-2,6-diaminopimelate. ATP + UDP-N-acetylmuramoyl-L-alanyl-D-glutamate + meso-2,6-Diaminoheptanedioate <=> ADP + Orthophosphate + UDP-N-acetylmuramoyl-L-alanyl-gamma-D-glutamyl-meso-2,6-diaminopimelate (R02788, EC 6.3.2.13). Catalysed by UDP-N-acetylmuramoyl-L-alanyl-D-glutamate--2,6-diaminopimelate ligase: KI609_03885.
  UDP-N-acetylmuramoyl-L-alanyl-gamma-D-glutamyl-meso-2,6-diaminopimelate => UDP-N-acetylmuramoyl-L-alanyl-D-glutamyl-6-carboxy-L-lysyl-D-alanyl-D-alanine. ATP + UDP-N-acetylmuramoyl-L-alanyl-gamma-D-glutamyl-meso-2,6-diaminopimelate + D-Alanyl-D-alanine <=> ADP + Orthophosphate + UDP-N-acetylmuramoyl-L-alanyl-D-glutamyl-6-carboxy-L-lysyl-D-alanyl-D-alanine (R04617, EC 6.3.2.10). Catalysed by UDP-N-acetylmuramoyl-tripeptide--D-alanyl-D-alanine ligase: murF (KI609_03890).
  L-Homoserine <=> L-Aspartate 4-semialdehyde. L-Homoserine + NAD+ <=> L-Aspartate 4-semialdehyde + NADH + H+ (R01773, EC 1.1.1.3). Catalysed by homoserine dehydrogenase: KI609_00150, KI609_07460.
  L-Homoserine <=> L-Aspartate 4-semialdehyde. L-Homoserine + NADP+ <=> L-Aspartate 4-semialdehyde + NADPH + H+ (R01775, EC 1.1.1.3). Catalysed by homoserine dehydrogenase: KI609_00150, KI609_07460.

Name of this pathway: Lysine biosynthesis - Acidovorax radicis
KEGG pathway arad00300
Class: Metabolism > Amino acid metabolism

[Modules complete in this genome]
  Lysine biosynthesis, succinyl-DAP pathway, aspartate => lysine (M00016)
